Ethanolamine degradation in Gillisella terrae

Class: Amine and polyamine degradation. Proteins placed by automatic annotation (unreviewed entries).

Member: ethanolamine ammonia-lyase (EC 4.3.1.7). Genes: eutC (E6C51_16255, A0A4S3ZQZ7), eutB (E6C51_16260, A0A4S3ZR75)
  ethanolamine = acetaldehyde + NH4(+) [RHEA:15313]
